A KEGG organism pathway
Organism: Corynebacterium kalinowskii (Prokaryotes > Bacteria > Actinomycetota > Corynebacterium)
Genes are placed on KEGG's reference pathway by orthology. The organism may not use every step.

## Genes
- cysE (CKALI_02260): Serine acetyltransferase [K00640; EC 2.3.1.30]
- wecA (CKALI_04500): Decaprenyl-phosphate N-acetylglucosaminephosphotransferase [K02851; EC 2.7.8.33, 2.7.8.35]

Name of this pathway: Exopolysaccharide biosynthesis - Corynebacterium kalinowskii
KEGG pathway ckw00543
Class: Metabolism > Glycan biosynthesis and metabolism

Extracellular polysaccharides or exopolysaccharides (EPS) are diverse macromolecules synthesized by microorganisms and secreted into the surrounding environment. Major parts of biofilms for bacterial communities are formed by exopolysaccharides, such as colonic acid, alginate, Psl polysaccharide, poly-N-acetyl-glucosamine and vibrio polysaccharide. Other examples of EPSs include amylovoran and stewartan in plant-pathogenic bacteria, as well as industrially used xanthan.
